Malonyl-CoA biosynthesis in Rhinopithecus roxellana

Class: Lipid metabolism. Proteins placed by automatic annotation (unreviewed entries).

Sub-pathway: malonyl-CoA from acetyl-CoA
Step 1 of 1: acetyl-CoA carboxylase (EC 6.4.1.2). Genes: ACACA (A0A2K6PS23), ACACB (A0A2K6QXI4)
  hydrogencarbonate + acetyl-CoA + ATP = malonyl-CoA + ADP + phosphate + H(+) [RHEA:11308]
